CRISPR-Cas system in Natronoglycomyces albus DSM 106290

Genome GCF_016925535.1 (Actinomycetota); 6 of 46 orthologous groups present.

- Cas3, CRISPR-Cas type I system-associated endonuclease/helicase Cas3 (COG1203): JQS30_RS06365 (WP_213172534.1, 911 aa)
- Cas1, CRISPR-Cas system-associated integrase Cas1 (COG1518): JQS30_RS06400 (WP_213172541.1, 320 aa)
- Cas5, CRISPR/Cas system-associated protein Cas5, RAMP superfamily (COG1688): JQS30_RS06390 (WP_213172539.1, 246 aa)
- Cas6e, CRISPR-Cas system endoribonuclease Cas6e, RAMP superfamily (COG5934): JQS30_RS06385 (WP_213172538.1, 380 aa)
- Cas8e, CRISPR-Cas system type I-E effector complex large subunit Cas8e (COG5942): JQS30_RS06375 (WP_213172536.1, 534 aa)
- Cse2gr11, CRISPR-Cas system type I-E effector complex small subunit Cse2 (COG5949): JQS30_RS06380 (WP_213172537.1, 212 aa)
Not found in this genome: Csm5 (COG1332), Cmr4 (COG1336), Csm3 (COG1337), Cas2 (COG1343), Cas10 (COG1353), Cmr1 (COG1367), Csm2 (COG1421), Cas4 (COG1468), Csx1 (COG1517), Csm4 (COG1567), Cas6 (COG1583), Cmr6 (COG1604), Cmr3 (COG1769), Cas7 (COG1857), Cas3 (COG2254), Cmr5 (COG3337), Csa3 (COG3415), Cas9 (COG3513), Cas7 (COG3649), Csm6 (COG4006), Cas4 (COG4343), Cas6a (COG5551), Cas10d (COG5930), Cas12a (COG5931), Cas3f (COG5932), Cas5f (COG5933), Cas6f (COG5935), Cas7f (COG5936), Cas8a4 (COG5937), Cas8b1 (COG5938), Cas8b2 (COG5939), Cas8b3 (COG5940), Cas8c (COG5941), Cas8f (COG5943), Cas8g1 (COG5944), Csb1gr7 (COG5945), Csb5gr5 (COG5946), Csc1gr5 (COG5947), Csc2gr7 (COG5948), Csx10gr5 (COG5950)
